Pathway: ABC transporters - Asparagus officinalis (garden asparagus)
KEGG pathway aof02010
Organism: Asparagus officinalis (garden asparagus) (Eukaryotes > Plants > Monocots > Asparagus family)
Derived from the reference map by orthology, which does not show that the pathway is active here.
Only part of this genome's gene assignments is listed here.
Class: Environmental Information Processing > Membrane transport

The ATP-binding cassette (ABC) transporters form one of the largest known protein families, and are widespread in bacteria, archaea, and eukaryotes. They couple ATP hydrolysis to active transport of a wide variety of substrates such as ions, sugars, lipids, sterols, peptides, proteins, and drugs. The structure of a prokaryotic ABC transporter usually consists of three components; typically two integral membrane proteins each having six transmembrane segments, two peripheral proteins that bind and hydrolyze ATP, and a periplasmic (or lipoprotein) substrate-binding protein. Many of the genes for the three components form operons as in fact observed in many bacterial and archaeal genomes. On the other hand, in a typical eukaryotic ABC transporter, the membrane spanning protein and the ATP-binding protein are fused, forming a multi-domain protein with the membrane-spanning domain (MSD) and the nucleotide-binding domain (NBD).

## Genes
109831609: ATP-binding cassette, subfamily A (ABC1), member 3 [K05643]
109838094: ATP-binding cassette, subfamily B (MDR/TAP), member 10 [K05657]
109820347: ABC transporter B family member 2-like [K05658; EC 7.6.2.2]
109823423: putative multidrug resistance protein [K05658; EC 7.6.2.2]
109825222: ABC transporter B family member 2-like [K05658; EC 7.6.2.2]
109829173: ABC transporter B family member 11-like [K05658; EC 7.6.2.2]
109829905: LOW QUALITY PROTEIN: ABC transporter B family member 20-like [K05658; EC 7.6.2.2]
109830488: putative multidrug resistance protein [K05658; EC 7.6.2.2]
109832614: LOW QUALITY PROTEIN: ABC transporter B family member 19-like [K05658; EC 7.6.2.2]
109833641: ABC transporter B family member 19-like [K05658; EC 7.6.2.2]
109837116: ABC transporter B family member 2-like isoform X1 [K05658; EC 7.6.2.2]
109837684: ABC transporter B family member 13-like [K05658; EC 7.6.2.2]
109840589: putative ABC transporter B family member 8 [K05658; EC 7.6.2.2]
109841038: putative multidrug resistance protein isoform X1 [K05658; EC 7.6.2.2]
109841043: LOW QUALITY PROTEIN: putative multidrug resistance protein [K05658; EC 7.6.2.2]
109841045: putative multidrug resistance protein isoform X1 [K05658; EC 7.6.2.2]
109841469: LOW QUALITY PROTEIN: ABC transporter B family member 20-like [K05658; EC 7.6.2.2]
109842775: ABC transporter B family member 4-like isoform X1 [K05658; EC 7.6.2.2]
109848283: ABC transporter B family member 4-like isoform X1 [K05658; EC 7.6.2.2]
109850143: ABC transporter B family member 20 [K05658; EC 7.6.2.2]
109850845: ABC transporter B family member 11-like isoform X1 [K05658; EC 7.6.2.2]
109850915: ABC transporter B family member 4-like isoform X1 [K05658; EC 7.6.2.2]
109851571: ABC transporter B family member 10-like [K05658; EC 7.6.2.2]
109827424: ATP-binding cassette, subfamily B (MDR/TAP), member 7 [K05662]
109850780: ABC transporter C family member 14-like [K05666]
109843967: ATP-binding cassette, subfamily C (CFTR/MRP), member 10 [K05674]
109826112: ABC transporter G family member 31 isoform X1 [K08711]
109826595: ABC transporter G family member 39-like [K08711]
109836732: pleiotropic drug resistance protein 2-like isoform X1 [K08711]
109840587: ABC transporter G family member 42-like [K08711]
109851409: pleiotropic drug resistance protein 3-like [K08711]
109836649: ABC transporter D family member 1 [K25819; EC 7.6.2.4]
